Gut microbiome atlas model msp_0737: Lysine degradation
Organism: unclassified Clostridiales Family XIII. Incertae Sedis (metagenomic species pangenome msp_0737)
8 reactions.
The model file names no subsystems; reactions are grouped by the subsystem or pathway that their identifiers have in BiGG, VMH, KEGG or MetaCyc, so a group may be only a fragment of its pathway.

1. L-Lysine 2,3-aminomutase, EC 5.4.3.2
   L-Lysine <=> L-beta-Lysine  (cytosol)

2. (3S)-3,6-Diaminohexanoate 5,6-aminomutase, EC 5.4.3.3
   L-beta-Lysine <=> (3S,5S)-3,5-Diaminocaproate  (cytosol)

3. L-Lysine carboxy-lyase, EC 4.1.1.18
   L-Lysine + H+ => CO2 + Cadaverine  (cytosol)

4. Butanoyl-CoA:acetoacetate CoA-transferase, EC 2.8.3.9
   Butyryl-CoA + Acetoacetate <=> Butyrate + Acetoacetyl-CoA  (cytosol)

5. glutarate-semialdehyde:NAD+ oxidoreductase, EC 1.2.1.20
   H2O + NAD + 5-Oxopentanoate => NADH + 2 H+ + Glutarate  (cytosol)

6. 4-Trimethylammoniobutanal:NAD+ 1-oxidoreductase, EC 1.2.1.3, 1.2.1.47
   H2O + NAD + 4-Trimethylammoniobutanal => NADH + 2 H+ + gamma-butyrobetaine  (cytosol)

7. 5,10-Methylenetetrahydrofolate:glycine hydroxymethyltransferase, EC 2.1.2.1, 4.1.2.-
   Glycine + 4-Trimethylammoniobutanal <=> 3-Hydroxy-N6,N6,N6-trimethyl-L-lysine  (cytosol)

8. L-erythro-3,5-diaminohexanoate:NAD+ oxidoreductase (deaminating), EC 1.4.1.11
   NADH + NH3 + H+ + (S)-5-Amino-3-oxohexanoate => H2O + NAD + (3S,5S)-3,5-Diaminocaproate  (cytosol)